Lipopolysaccharide biosynthesis in Suttonella ornithocola

Class: Bacterial outer membrane biogenesis. Proteins placed by automatic annotation (unreviewed entries).

Member: 3-deoxy-8-phosphooctulonate synthase (EC 2.5.1.55). Genes: kdsA (NCTC13337_01252, A0A380MTU9)
  D-arabinose 5-phosphate + phosphoenolpyruvate + H2O = 3-deoxy-alpha-D-manno-2-octulosonate-8-phosphate + phosphate [RHEA:14053]
